Lipoprotein biosynthesis (signal peptide cleavage) in Streptomyces olivochromogenes

Class: Protein modification. Proteins placed by automatic annotation (unreviewed entries).

Other members. Genes: lspA (SO3561_02211, A0A250V9C8)
